MapMan bin: DNA damage response > nucleotide excision repair (NER) > multi-functional TFIIh complex > core module > subunit TFB1
Species: Glycine max
Database: MapMan bin assignment (PLAZA 5.0)
Identifier: 14.6.3.2.4
Parent bin: DNA damage response > nucleotide excision repair (NER) > multi-functional TFIIh complex > core module

Genes assigned to this bin (2):
- LOC100776016 (general transcription and DNA repair factor IIH subunit TFB1-1)
- LOC100811780 (general transcription and DNA repair factor IIH subunit TFB1-1)
